One subsystem of AGORA2 Lactobacillus lindneri DSM 20690 JCM 11027, a genome-scale metabolic model of Lactobacillus lindneri DSM 20690 JCM 11027, version 2.01: 5 reactions and 4 genes.
Reactions are grouped by the subsystem they have in other AGORA2 strains.

reaction | equation | compartment | EC | gene rule | PMID
2-Aminoadipate Transaminase, Irreversible | L-2-aminoadipate(1-) + 2-Oxoglutarate <=> 2-oxoadipate(2-) + L-glutamate | cytoplasm | 2.6.1.39 | BHU33_RS06175 | -
N-acetyl-L,L-diaminopimelate deacetylase | H2O + N6-Acetyl-LL-2,6-diaminoheptanedioate <=> LL-2,6-Diaminoheptanedioate + Acetate | cytoplasm | 3.5.1.47 | BHU33_RS03005 | -
diaminopimelate epimerase | LL-2,6-Diaminoheptanedioate <=> meso-2,6-Diaminoheptanedioate | cytoplasm | 5.1.1.7 | BHU33_RS02985 | -
diaminopimelate decarboxylase | meso-2,6-Diaminoheptanedioate + H+ => CO2 + L-lysine | cytoplasm | 4.1.1.20 | BHU33_RS02995 | -
L-2-Amino-6-oxopimelate conversion to 2,3,4,5-Tetrahydrodipicolinate (spontaneous) | L-2-Amino-6-oxopimelate => H2O + H+ + 2,3,4,5-Tetrahydrodipicolinate | cytoplasm | - | - | -

Genes: BHU33_RS06175, BHU33_RS03005, BHU33_RS02995, BHU33_RS02985

Subsystem: Lysine metabolism